Bacterial cellulose biosynthesis in Acidiphilium multivorum AIU301

Class: Glycan metabolism. Proteins placed by automatic annotation (unreviewed entries).

Member: cellulose synthase (UDP-forming) (EC 2.4.1.12). Genes: bcsA (ACMV_06440, F0J4D9)
  [(1->4)-beta-D-glucosyl](n) + UDP-alpha-D-glucose = [(1->4)-beta-D-glucosyl](n+1) + UDP + H(+) [RHEA:19929]
Other members. Genes: ACMV_13350 (F0IY22), ACMV_06470 (F0J4E2)
